Regulon: Zpz_sc00047.1.g00410.1.am.mk targets (part 12 of 17)
Species: Zoysia pacifica
Database: PlantRegMap

Genes with the motif in their promoter, continued:
Zpz_sc00097.1.g00560.1.sm.mkhc, Zpz_sc00235.1.g00160.1.am.mk, Zpz_sc00282.1.g00380.1.sm.mk, Zpz_sc01218.1.g00230.1.sm.mk, Zpz_sc00760.1.g00230.1.sm.mk, Zpz_sc00097.1.g00740.1.sm.mkhc, Zpz_sc03097.1.g00060.1.am.mk, Zpz_sc02785.1.g00030.1.am.mk, Zpz_sc09953.1.g00010.1.am.mk, Zpz_sc01662.1.g00220.1.am.mk, Zpz_sc00171.1.g00200.1.sm.mkhc, Zpz_sc00535.1.g00430.1.sm.mkhc, Zpz_sc04650.1.g00030.1.am.mk, Zpz_sc01902.1.g00020.1.sm.mkhc, Zpz_sc02508.1.g00080.1.sm.mk, Zpz_sc02077.1.g00080.1.sm.mkhc, Zpz_sc08628.1.g00010.1.am.mk, Zpz_sc02405.1.g00080.1.sm.mk, Zpz_sc01576.1.g00030.1.am.mk, Zpz_sc04796.1.g00030.1.sm.mkhc, Zpz_sc00016.1.g01060.1.sm.mkhc, Zpz_sc00361.1.g00150.1.sm.mkhc, Zpz_sc00721.1.g00300.1.sm.mk, Zpz_sc00169.1.g00180.1.am.mkhc, Zpz_sc00169.1.g00450.1.am.mk,
Zpz_sc01192.1.g00030.1.sm.mkhc, Zpz_sc00002.1.g01080.1.sm.mkhc, Zpz_sc01148.1.g00020.1.am.mk, Zpz_sc00584.1.g00360.1.am.mk, Zpz_sc00117.1.g00380.1.am.mk, Zpz_sc02829.1.g00080.1.sm.mk, Zpz_sc00013.1.g00610.1.sm.mk, Zpz_sc03161.1.g00010.1.am.mk, Zpz_sc01697.1.g00070.1.am.mkhc, Zpz_sc00277.1.g00420.1.sm.mk, Zpz_sc01092.1.g00180.1.am.mk, Zpz_sc01376.1.g00050.1.sm.mkhc, Zpz_sc00829.1.g00110.1.sm.mkhc, Zpz_sc00150.1.g00470.1.am.mk, Zpz_sc01041.1.g00100.1.sm.mkhc, Zpz_sc05463.1.g00010.1.am.mk, Zpz_sc00002.1.g01320.1.sm.mkhc, Zpz_sc01280.1.g00050.1.am.mkhc, Zpz_sc03181.1.g00020.1.sm.mkhc, Zpz_sc00267.1.g00240.1.sm.mkhc, Zpz_sc01847.1.g00120.1.sm.mk, Zpz_sc02912.1.g00040.1.am.mk, Zpz_sc00777.1.g00030.1.sm.mk, Zpz_sc00186.1.g00330.1.sm.mkhc, Zpz_sc00847.1.g00040.1.am.mkhc,
Zpz_sc00304.1.g00390.1.sm.mk, Zpz_sc04048.1.g00020.1.am.mk, Zpz_sc05873.1.g00010.1.am.mk, Zpz_sc01743.1.g00030.1.am.mk, Zpz_sc00283.1.g00170.1.sm.mkhc, Zpz_sc00359.1.g00080.1.am.mk, Zpz_sc01294.1.g00020.1.sm.mk, Zpz_sc01101.1.g00220.1.sm.mk, Zpz_sc03143.1.g00010.1.sm.mk, Zpz_sc00039.1.g00090.1.sm.mk, Zpz_sc01679.1.g00050.1.am.mk, Zpz_sc00097.1.g00120.1.sm.mkhc, Zpz_sc01064.1.g00120.1.sm.mk, Zpz_sc02180.1.g00060.1.sm.mk, Zpz_sc00033.1.g00790.1.sm.mk, Zpz_sc00219.1.g00240.1.am.mk, Zpz_sc00045.1.g00480.1.am.mkhc, Zpz_sc02633.1.g00040.1.sm.mkhc, Zpz_sc00528.1.g00020.1.am.mk, Zpz_sc00196.1.g00460.1.am.mkhc, Zpz_sc01577.1.g00090.1.am.mkhc, Zpz_sc03204.1.g00040.1.sm.mkhc, Zpz_sc04737.1.g00020.1.sm.mkhc, Zpz_sc00521.1.g00210.1.es.mkhc, Zpz_sc00029.1.g00950.1.sm.mkhc,
Zpz_sc00008.1.g01440.1.am.mk, Zpz_sc02475.1.g00040.1.am.mk, Zpz_sc00132.1.g00220.1.am.mkhc, Zpz_sc00310.1.g00210.1.am.mk, Zpz_sc01710.1.g00110.1.sm.mkhc, Zpz_sc01228.1.g00010.1.sm.mk, Zpz_sc00018.1.g00200.1.sm.mk, Zpz_sc00011.1.g00190.1.sm.mk, Zpz_sc05150.1.g00010.1.am.mk, Zpz_sc00134.1.g00520.1.sm.mkhc, Zpz_sc00902.1.g00070.1.am.mk, Zpz_sc02159.1.g00120.1.am.mk, Zpz_sc00501.1.g00090.1.sm.mk, Zpz_sc00365.1.g00360.1.am.mk, Zpz_sc00195.1.g00170.1.am.mk, Zpz_sc00257.1.g00320.1.sm.mk, Zpz_sc01041.1.g00060.1.sm.mkhc, Zpz_sc00017.1.g01130.1.sm.mk, Zpz_sc00095.1.g00680.1.sm.mk, Zpz_sc01324.1.g00030.1.sm.mkhc, Zpz_sc02623.1.g00050.1.sm.mk, Zpz_sc01090.1.g00140.1.am.mk, Zpz_sc01028.1.g00060.1.am.mkhc, Zpz_sc00309.1.g00380.1.sm.mkhc, Zpz_sc00593.1.g00110.1.am.mk,
Zpz_sc03772.1.g00010.1.am.mk, Zpz_sc00906.1.g00110.1.sm.mkhc, Zpz_sc00258.1.g00020.1.am.mk, Zpz_sc01761.1.g00080.1.am.mk, Zpz_sc00004.1.g01670.1.sm.mkhc, Zpz_sc00089.1.g00090.1.am.mkhc, Zpz_sc01045.1.g00310.1.sm.mkhc, Zpz_sc01862.1.g00050.1.sm.mkhc, Zpz_sc00717.1.g00190.1.am.mk, Zpz_sc00610.1.g00200.1.sm.mkhc, Zpz_sc00134.1.g00300.1.am.mk, Zpz_sc01112.1.g00150.1.sm.mk, Zpz_sc00989.1.g00050.1.sm.mkhc, Zpz_sc00255.1.g00150.1.sm.mkhc, Zpz_sc00411.1.g00230.1.sm.mkhc, Zpz_sc00020.1.g00280.1.sm.mkhc, Zpz_sc02770.1.g00100.1.am.mk, Zpz_sc01720.1.g00070.1.sm.mkhc, Zpz_sc01495.1.g00010.1.sm.mk, Zpz_sc01572.1.g00110.1.sm.mk, Zpz_sc00992.1.g00140.1.am.mk, Zpz_sc01360.1.g00040.1.am.mk, Zpz_sc02220.1.g00060.1.am.mkhc, Zpz_sc01981.1.g00020.1.am.mk, Zpz_sc04208.1.g00020.1.am.mk,
Zpz_sc00143.1.g00020.1.sm.mk, Zpz_sc02030.1.g00040.1.am.mk, Zpz_sc01299.1.g00090.1.am.mk, Zpz_sc00703.1.g00060.1.sm.mk, Zpz_sc00168.1.g00280.1.sm.mk, Zpz_sc00368.1.g00270.1.am.mk, Zpz_sc02044.1.g00110.1.sm.mk, Zpz_sc02016.1.g00200.1.sm.mkhc, Zpz_sc01498.1.g00040.1.sm.mk, Zpz_sc01439.1.g00010.1.sm.mkhc, Zpz_sc00382.1.g00390.1.am.mk, Zpz_sc01559.1.g00160.1.sm.mk, Zpz_sc02964.1.g00020.1.am.mk, Zpz_sc01107.1.g00120.1.sm.mkhc, Zpz_sc00036.1.g00310.1.sm.mk, Zpz_sc01901.1.g00160.1.am.mk, Zpz_sc00001.1.g00810.1.sm.mkhc, Zpz_sc00545.1.g00040.1.sm.mk, Zpz_sc00001.1.g02350.1.sm.mkhc, Zpz_sc05712.1.g00010.1.am.mk, Zpz_sc00011.1.g00370.1.sm.mkhc, Zpz_sc03570.1.g00010.1.sm.mkhc, Zpz_sc03539.1.g00060.1.am.mkhc, Zpz_sc00145.1.g00320.1.sm.mk, Zpz_sc00124.1.g00500.1.sm.mk,
Zpz_sc00015.1.g00940.1.sm.mk, Zpz_sc00190.1.g00150.1.am.mk, Zpz_sc00142.1.g00350.1.am.mk, Zpz_sc03925.1.g00020.1.am.mk, Zpz_sc00780.1.g00030.1.am.mk, Zpz_sc00123.1.g00170.1.am.mkhc, Zpz_sc00892.1.g00090.1.sm.mkhc, Zpz_sc00752.1.g00060.1.sm.mkhc, Zpz_sc01442.1.g00050.1.sm.mkhc, Zpz_sc00533.1.g00140.1.sm.mkhc, Zpz_sc00968.1.g00070.1.am.mk, Zpz_sc00239.1.g00420.1.am.mk, Zpz_sc00139.1.g00150.1.am.mk, Zpz_sc01350.1.g00120.1.am.mk, Zpz_sc00298.1.g00160.1.sm.mkhc, Zpz_sc02162.1.g00060.1.sm.mk, Zpz_sc00991.1.g00140.1.sm.mkhc, Zpz_sc01017.1.g00210.1.sm.mk, Zpz_sc01205.1.g00070.1.sm.mk, Zpz_sc06352.1.g00020.1.am.mk, Zpz_sc00030.1.g00430.1.am.mk, Zpz_sc03918.1.g00020.1.am.mk, Zpz_sc00580.1.g00270.1.sm.mk, Zpz_sc01802.1.g00070.1.am.mkhc, Zpz_sc01653.1.g00180.1.sm.mk,
Zpz_sc00242.1.g00020.1.sm.mk, Zpz_sc01795.1.g00020.1.sm.mk, Zpz_sc02617.1.g00020.1.sm.mk, Zpz_sc01202.1.g00150.1.am.mk, Zpz_sc02575.1.g00030.1.sm.mk, Zpz_sc02102.1.g00080.1.am.mk, Zpz_sc02106.1.g00130.1.am.mk, Zpz_sc00744.1.g00090.1.am.mk, Zpz_sc03089.1.g00060.1.sm.mkhc, Zpz_sc00865.1.g00310.1.am.mk, Zpz_sc00022.1.g00520.1.am.mk, Zpz_sc03528.1.g00040.1.sm.mkhc, Zpz_sc00772.1.g00180.1.sm.mk, Zpz_sc01501.1.g00010.1.am.mkhc, Zpz_sc02889.1.g00040.1.sm.mk, Zpz_sc00050.1.g00970.1.sm.mkhc, Zpz_sc02561.1.g00050.1.sm.mk, Zpz_sc03960.1.g00010.1.sm.mkhc, Zpz_sc01235.1.g00010.1.sm.mkhc, Zpz_sc03074.1.g00060.1.sm.mk, Zpz_sc01039.1.g00040.1.am.mk, Zpz_sc01055.1.g00200.1.sm.mkhc, Zpz_sc00945.1.g00030.1.am.mk, Zpz_sc03111.1.g00050.1.am.mkhc, Zpz_sc00406.1.g00250.1.sm.mk,
Zpz_sc01548.1.g00170.1.am.mk, Zpz_sc02464.1.g00060.1.sm.mk, Zpz_sc00077.1.g00120.1.sm.mkhc, Zpz_sc00265.1.g00170.1.am.mk, Zpz_sc02213.1.g00040.1.sm.mk, Zpz_sc00057.1.g00140.1.am.mk, Zpz_sc00048.1.g00350.1.sm.mk, Zpz_sc00962.1.g00090.1.sm.mk, Zpz_sc00961.1.g00070.1.am.mk, Zpz_sc02925.1.g00040.1.am.mk, Zpz_sc01785.1.g00160.1.am.mk, Zpz_sc06082.1.g00020.1.am.mk, Zpz_sc00054.1.g00060.1.sm.mkhc, Zpz_sc00004.1.g00500.1.sm.mk, Zpz_sc01529.1.g00010.1.sm.mk, Zpz_sc00196.1.g00030.1.sm.mkhc, Zpz_sc02898.1.g00050.1.am.mk, Zpz_sc00146.1.g00590.1.sm.mkhc, Zpz_sc00337.1.g00140.1.sm.mk, Zpz_sc00831.1.g00310.1.sm.mkhc, Zpz_sc01108.1.g00170.1.am.mk, Zpz_sc04118.1.g00030.1.am.mk, Zpz_sc02333.1.g00070.1.sm.mk, Zpz_sc03404.1.g00070.1.am.mk, Zpz_sc00121.1.g00560.1.sm.mkhc,
Zpz_sc00357.1.g00300.1.am.mk, Zpz_sc00341.1.g00140.1.am.mkhc, Zpz_sc02156.1.g00150.1.sm.mkhc, Zpz_sc00032.1.g00530.1.sm.mkhc, Zpz_sc00020.1.g00630.1.am.mk, Zpz_sc00905.1.g00140.1.sm.mkhc, Zpz_sc01588.1.g00030.1.am.mk, Zpz_sc01694.1.g00200.1.sm.mkhc, Zpz_sc00410.1.g00010.1.sm.mk, Zpz_sc04108.1.g00020.1.sm.mk, Zpz_sc02558.1.g00060.1.sm.mk, Zpz_sc00154.1.g00110.1.am.mk, Zpz_sc00579.1.g00200.1.sm.mkhc, Zpz_sc02807.1.g00030.1.sm.mkhc, Zpz_sc00663.1.g00160.1.sm.mk, Zpz_sc00015.1.g00570.1.sm.mkhc, Zpz_sc00145.1.g00250.1.sm.mkhc, Zpz_sc00196.1.g00040.1.sm.mkhc, Zpz_sc01124.1.g00010.1.sm.mk, Zpz_sc01337.1.g00160.1.sm.mk, Zpz_sc01358.1.g00060.1.am.mk, Zpz_sc01012.1.g00060.1.am.mk, Zpz_sc07651.1.g00010.1.am.mk, Zpz_sc00897.1.g00170.1.sm.mkhc, Zpz_sc00018.1.g00120.1.am.mk,
Zpz_sc02851.1.g00020.1.sm.mkhc, Zpz_sc02830.1.g00010.1.am.mkhc, Zpz_sc00861.1.g00190.1.sm.mk, Zpz_sc00506.1.g00110.1.am.mk, Zpz_sc00371.1.g00050.1.sm.mkhc, Zpz_sc01019.1.g00200.1.sm.mk, Zpz_sc03959.1.g00030.1.sm.mk, Zpz_sc00463.1.g00100.1.am.mk, Zpz_sc01900.1.g00150.1.sm.mk, Zpz_sc01920.1.g00010.1.am.mk, Zpz_sc05660.1.g00030.1.sm.mkhc, Zpz_sc02260.1.g00050.1.am.mk, Zpz_sc02290.1.g00060.1.am.mk, Zpz_sc04887.1.g00030.1.am.mkhc, Zpz_sc05668.1.g00020.1.am.mk, Zpz_sc02911.1.g00100.1.am.mk, Zpz_sc02323.1.g00080.1.am.mk, Zpz_sc01455.1.g00120.1.sm.mk, Zpz_sc03207.1.g00060.1.am.mkhc, Zpz_sc00655.1.g00080.1.sm.mk, Zpz_sc02655.1.g00110.1.sm.mk, Zpz_sc03592.1.g00060.1.sm.mkhc, Zpz_sc00244.1.g00240.1.sm.mkhc, Zpz_sc02136.1.g00030.1.am.mk, Zpz_sc00164.1.g00260.1.sm.mkhc,
Zpz_sc01894.1.g00010.1.sm.mkhc, Zpz_sc00966.1.g00110.1.am.mk, Zpz_sc00854.1.g00200.1.sm.mk, Zpz_sc00209.1.g00060.1.sm.mkhc, Zpz_sc00329.1.g00150.1.am.mk, Zpz_sc01127.1.g00040.1.sm.mkhc, Zpz_sc00084.1.g00030.1.sm.mk, Zpz_sc01540.1.g00180.1.am.mk, Zpz_sc00967.1.g00020.1.am.mk, Zpz_sc00395.1.g00020.1.am.mk, Zpz_sc00834.1.g00040.1.sm.mkhc, Zpz_sc02468.1.g00040.1.am.mk, Zpz_sc00275.1.g00250.1.sm.mk, Zpz_sc01770.1.g00040.1.sm.mk, Zpz_sc00586.1.g00170.1.am.mkhc, Zpz_sc00639.1.g00040.1.am.mk, Zpz_sc00288.1.g00230.1.am.mk, Zpz_sc00795.1.g00030.1.am.mk, Zpz_sc00529.1.g00160.1.am.mk, Zpz_sc03307.1.g00090.1.am.mk, Zpz_sc00576.1.g00130.1.am.mkhc, Zpz_sc03041.1.g00020.1.sm.mkhc, Zpz_sc01367.1.g00010.1.am.mk, Zpz_sc02373.1.g00100.1.sm.mkhc, Zpz_sc00696.1.g00010.1.am.mk,
Zpz_sc00856.1.g00320.1.am.mk, Zpz_sc04482.1.g00030.1.sm.mk, Zpz_sc00578.1.g00060.1.sm.mkhc, Zpz_sc00805.1.g00020.1.am.mk, Zpz_sc00486.1.g00260.1.sm.mk, Zpz_sc00606.1.g00040.1.sm.mk, Zpz_sc05217.1.g00010.1.sm.mkhc, Zpz_sc00034.1.g00030.1.sm.mk, Zpz_sc01101.1.g00130.1.sm.mkhc, Zpz_sc01467.1.g00010.1.sm.mkhc, Zpz_sc02713.1.g00030.1.sm.mkhc, Zpz_sc08937.1.g00010.1.am.mk, Zpz_sc00321.1.g00160.1.am.mk, Zpz_sc00435.1.g00310.1.am.mkhc, Zpz_sc00717.1.g00030.1.am.mk, Zpz_sc00021.1.g00610.1.am.mk, Zpz_sc01712.1.g00060.1.am.mk, Zpz_sc01465.1.g00100.1.sm.mkhc, Zpz_sc00023.1.g00110.1.am.mk, Zpz_sc00210.1.g00300.1.am.mk, Zpz_sc02713.1.g00010.1.am.mk, Zpz_sc02812.1.g00080.1.sm.mk, Zpz_sc00117.1.g00170.1.am.mk, Zpz_sc01039.1.g00210.1.sm.mk, Zpz_sc00365.1.g00110.1.sm.mk,
Zpz_sc00638.1.g00090.1.am.mk, Zpz_sc01196.1.g00140.1.am.mk, Zpz_sc01700.1.g00080.1.am.mk, Zpz_sc04702.1.g00030.1.am.mk, Zpz_sc02746.1.g00010.1.sm.mk, Zpz_sc01657.1.g00110.1.sm.mkhc, Zpz_sc00239.1.g00060.1.am.mk, Zpz_sc00521.1.g00130.1.sm.mk, Zpz_sc00006.1.g00670.1.am.mk, Zpz_sc01603.1.g00060.1.sm.mkhc, Zpz_sc00909.1.g00010.1.sm.mk, Zpz_sc02430.1.g00060.1.am.mk, Zpz_sc00277.1.g00100.1.sm.mkhc, Zpz_sc00004.1.g00410.1.sm.mk, Zpz_sc02007.1.g00100.1.am.mk, Zpz_sc05119.1.g00030.1.am.mk, Zpz_sc00376.1.g00130.1.am.mkhc, Zpz_sc00419.1.g00220.1.am.mk, Zpz_sc07659.1.g00010.1.am.mk, Zpz_sc00986.1.g00130.1.sm.mkhc, Zpz_sc02391.1.g00100.1.sm.mkhc, Zpz_sc00060.1.g00930.1.am.mkhc, Zpz_sc01724.1.g00010.1.sm.mkhc, Zpz_sc01608.1.g00060.1.sm.mk, Zpz_sc01947.1.g00070.1.sm.mkhc,
Zpz_sc03360.1.g00040.1.sm.mkhc, Zpz_sc00464.1.g00120.1.sm.mk, Zpz_sc00279.1.g00030.1.am.mk, Zpz_sc02499.1.g00050.1.am.mk, Zpz_sc00104.1.g00100.1.sm.mkhc, Zpz_sc01801.1.g00010.1.sm.mkhc, Zpz_sc01804.1.g00040.1.sm.mkhc, Zpz_sc00311.1.g00170.1.sm.mkhc, Zpz_sc01018.1.g00020.1.am.mkhc, Zpz_sc00304.1.g00050.1.sm.mkhc, Zpz_sc02060.1.g00090.1.sm.mk, Zpz_sc01535.1.g00130.1.am.mk, Zpz_sc01159.1.g00100.1.am.mk, Zpz_sc00665.1.g00210.1.am.mk, Zpz_sc04543.1.g00010.1.am.mk, Zpz_sc00399.1.g00130.1.am.mk, Zpz_sc00074.1.g00460.1.sm.mkhc, Zpz_sc02540.1.g00060.1.sm.mkhc, Zpz_sc01470.1.g00100.1.am.mk, Zpz_sc00251.1.g00210.1.sm.mkhc, Zpz_sc00896.1.g00030.1.am.mk, Zpz_sc00638.1.g00130.1.am.mk, Zpz_sc00132.1.g00570.1.am.mk, Zpz_sc01716.1.g00040.1.sm.mkhc, Zpz_sc01903.1.g00010.1.am.mk,
Zpz_sc03845.1.g00060.1.am.mk, Zpz_sc06917.1.g00020.1.am.mk, Zpz_sc01305.1.g00210.1.sm.mkhc, Zpz_sc01490.1.g00060.1.sm.mk, Zpz_sc00702.1.g00090.1.sm.mkhc, Zpz_sc01720.1.g00150.1.am.mk, Zpz_sc00137.1.g00370.1.am.mk, Zpz_sc00800.1.g00230.1.am.mk, Zpz_sc00946.1.g00180.1.sm.mkhc, Zpz_sc00016.1.g01490.1.sm.mkhc, Zpz_sc00124.1.g00120.1.am.mk, Zpz_sc00375.1.g00330.1.sm.mkhc, Zpz_sc01093.1.g00150.1.am.mk, Zpz_sc00700.1.g00310.1.am.mkhc, Zpz_sc02118.1.g00110.1.sm.mk, Zpz_sc00829.1.g00130.1.sm.mkhc, Zpz_sc00127.1.g00590.1.sm.mk, Zpz_sc01587.1.g00010.1.am.mkhc, Zpz_sc01412.1.g00160.1.am.mk, Zpz_sc02559.1.g00060.1.am.mk, Zpz_sc01369.1.g00050.1.sm.mkhc, Zpz_sc03692.1.g00020.1.sm.mkhc, Zpz_sc00955.1.g00230.1.sm.mk, Zpz_sc00370.1.g00330.1.am.mk, Zpz_sc04037.1.g00060.1.sm.mk,
Zpz_sc00379.1.g00070.1.sm.mkhc, Zpz_sc00153.1.g00190.1.am.mk, Zpz_sc00135.1.g00260.1.am.mk, Zpz_sc01572.1.g00070.1.am.mk, Zpz_sc03777.1.g00040.1.sm.mkhc, Zpz_sc00322.1.g00070.1.sm.mk, Zpz_sc00309.1.g00140.1.sm.mkhc, Zpz_sc00389.1.g00380.1.am.mkhc, Zpz_sc00838.1.g00090.1.sm.mk, Zpz_sc04360.1.g00020.1.sm.mkhc, Zpz_sc00391.1.g00160.1.sm.mk, Zpz_sc01162.1.g00130.1.am.mk, Zpz_sc03732.1.g00050.1.am.mk, Zpz_sc05237.1.g00010.1.sm.mkhc, Zpz_sc00844.1.g00220.1.am.mk, Zpz_sc01952.1.g00090.1.am.mk, Zpz_sc00389.1.g00390.1.sm.mk, Zpz_sc02559.1.g00040.1.am.mk, Zpz_sc01431.1.g00180.1.am.mk, Zpz_sc00257.1.g00270.1.am.mk, Zpz_sc00719.1.g00060.1.sm.mkhc, Zpz_sc01900.1.g00090.1.am.mk, Zpz_sc00745.1.g00260.1.am.mkhc, Zpz_sc01250.1.g00060.1.sm.mk, Zpz_sc03500.1.g00040.1.am.mk,
Zpz_sc00119.1.g00140.1.am.mk, Zpz_sc00020.1.g00480.1.am.mk, Zpz_sc00282.1.g00190.1.sm.mk, Zpz_sc00073.1.g00180.1.am.mk, Zpz_sc00410.1.g00380.1.am.mk, Zpz_sc00695.1.g00100.1.sm.mkhc, Zpz_sc01056.1.g00080.1.am.mkhc, Zpz_sc04330.1.g00050.1.am.mk, Zpz_sc00404.1.g00100.1.am.mk, Zpz_sc00030.1.g00360.1.sm.mkhc, Zpz_sc00423.1.g00080.1.sm.mk, Zpz_sc00944.1.g00120.1.sm.mkhc, Zpz_sc04796.1.g00040.1.am.mk, Zpz_sc01713.1.g00090.1.am.mk, Zpz_sc03466.1.g00020.1.sm.mkhc, Zpz_sc00002.1.g00150.1.am.mk, Zpz_sc00062.1.g00620.1.sm.mk, Zpz_sc02421.1.g00100.1.am.mk, Zpz_sc00755.1.g00090.1.sm.mk, Zpz_sc02174.1.g00020.1.sm.mk, Zpz_sc00467.1.g00030.1.sm.mk, Zpz_sc00278.1.g00480.1.sm.mkhc, Zpz_sc02218.1.g00100.1.sm.mkhc, Zpz_sc01437.1.g00140.1.sm.mkhc, Zpz_sc00443.1.g00030.1.am.mk,
Zpz_sc00012.1.g00610.1.sm.mkhc, Zpz_sc00271.1.g00150.1.am.mk, Zpz_sc00935.1.g00200.1.sm.mk, Zpz_sc02969.1.g00040.1.am.mk, Zpz_sc00559.1.g00070.1.am.mk, Zpz_sc00433.1.g00320.1.am.mk, Zpz_sc00195.1.g00220.1.sm.mkhc, Zpz_sc02394.1.g00030.1.am.mkhc, Zpz_sc00785.1.g00090.1.am.mk, Zpz_sc00923.1.g00200.1.am.mk, Zpz_sc02944.1.g00040.1.am.mk, Zpz_sc00814.1.g00110.1.sm.mkhc, Zpz_sc00040.1.g00540.1.sm.mk, Zpz_sc03205.1.g00040.1.am.mk, Zpz_sc00206.1.g00030.1.sm.mkhc, Zpz_sc01163.1.g00200.1.am.mk, Zpz_sc00064.1.g00100.1.am.mkhc, Zpz_sc02744.1.g00040.1.sm.mk, Zpz_sc01427.1.g00050.1.am.mk, Zpz_sc01275.1.g00090.1.sm.mk, Zpz_sc00166.1.g00020.1.sm.mk, Zpz_sc03275.1.g00050.1.sm.mkhc, Zpz_sc00885.1.g00090.1.sm.mkhc, Zpz_sc00780.1.g00230.1.sm.mkhc, Zpz_sc00368.1.g00360.1.am.mk,
Zpz_sc00132.1.g00120.1.sm.mk, Zpz_sc01549.1.g00010.1.sm.mk, Zpz_sc00836.1.g00010.1.am.mk, Zpz_sc00374.1.g00110.1.am.mk, Zpz_sc01527.1.g00100.1.sm.mkhc, Zpz_sc00486.1.g00210.1.sm.mkhc, Zpz_sc02258.1.g00090.1.am.mk, Zpz_sc00034.1.g00770.1.sm.mk, Zpz_sc01870.1.g00050.1.am.mk, Zpz_sc03210.1.g00030.1.am.mk, Zpz_sc00227.1.g00160.1.am.mk, Zpz_sc02241.1.g00040.1.sm.mk, Zpz_sc04492.1.g00020.1.am.mk, Zpz_sc01708.1.g00020.1.sm.mkhc, Zpz_sc00395.1.g00460.1.sm.mk, Zpz_sc01642.1.g00140.1.sm.mk, Zpz_sc01731.1.g00030.1.am.mk, Zpz_sc00633.1.g00040.1.sm.mk, Zpz_sc00774.1.g00160.1.sm.mkhc, Zpz_sc00001.1.g01630.1.sm.mk, Zpz_sc00670.1.g00080.1.sm.mkhc, Zpz_sc00712.1.g00030.1.sm.mkhc, Zpz_sc00419.1.g00160.1.sm.mk, Zpz_sc03601.1.g00050.1.am.mk, Zpz_sc00530.1.g00230.1.sm.mkhc,
Zpz_sc00232.1.g00070.1.am.mkhc, Zpz_sc00018.1.g00230.1.am.mk, Zpz_sc06334.1.g00010.1.am.mkhc, Zpz_sc01369.1.g00020.1.sm.mk, Zpz_sc01074.1.g00240.1.am.mk, Zpz_sc04305.1.g00020.1.sm.mk, Zpz_sc02206.1.g00090.1.am.mk, Zpz_sc00547.1.g00220.1.sm.mkhc, Zpz_sc04875.1.g00020.1.sm.mkhc, Zpz_sc01553.1.g00060.1.sm.mk, Zpz_sc01194.1.g00040.1.am.mk, Zpz_sc00366.1.g00080.1.am.mk, Zpz_sc00521.1.g00290.1.sm.mk, Zpz_sc00345.1.g00210.1.am.mk, Zpz_sc01745.1.g00050.1.am.mk, Zpz_sc04165.1.g00030.1.sm.mk, Zpz_sc00017.1.g00130.1.sm.mkhc, Zpz_sc00459.1.g00080.1.sm.mkhc, Zpz_sc01190.1.g00240.1.am.mkhc, Zpz_sc01177.1.g00020.1.am.mk, Zpz_sc00346.1.g00410.1.sm.mk, Zpz_sc00067.1.g00240.1.sm.mk, Zpz_sc00690.1.g00060.1.sm.mkhc, Zpz_sc00086.1.g00390.1.sm.mk, Zpz_sc00800.1.g00010.1.am.mkhc,
Zpz_sc01447.1.g00100.1.sm.mkhc, Zpz_sc03360.1.g00070.1.sm.mk, Zpz_sc00428.1.g00050.1.sm.mkhc, Zpz_sc02712.1.g00100.1.am.mk, Zpz_sc00219.1.g00230.1.sm.mkhc, Zpz_sc01244.1.g00070.1.am.mk, Zpz_sc01056.1.g00180.1.sm.mkhc, Zpz_sc00194.1.g00130.1.sm.mkhc, Zpz_sc03477.1.g00060.1.sm.mk, Zpz_sc00209.1.g00280.1.sm.mkhc, Zpz_sc00068.1.g00170.1.sm.mk, Zpz_sc01455.1.g00090.1.am.mk, Zpz_sc00090.1.g00490.1.sm.mk, Zpz_sc00576.1.g00160.1.sm.mkhc, Zpz_sc00168.1.g00480.1.am.mk, Zpz_sc01313.1.g00050.1.sm.mkhc, Zpz_sc03344.1.g00020.1.sm.mk, Zpz_sc00518.1.g00080.1.sm.mkhc, Zpz_sc01417.1.g00040.1.am.mk, Zpz_sc00558.1.g00180.1.sm.mk, Zpz_sc00130.1.g00290.1.sm.mk, Zpz_sc02273.1.g00060.1.am.mk, Zpz_sc00010.1.g00350.1.am.mk, Zpz_sc05419.1.g00010.1.am.mk, Zpz_sc03682.1.g00030.1.am.mk,
Zpz_sc00585.1.g00390.1.am.mk, Zpz_sc00588.1.g00130.1.am.mk, Zpz_sc06697.1.g00030.1.am.mk, Zpz_sc05145.1.g00010.1.sm.mkhc, Zpz_sc00328.1.g00020.1.sm.mk, Zpz_sc00817.1.g00240.1.am.mk, Zpz_sc00480.1.g00080.1.sm.mkhc, Zpz_sc00021.1.g00580.1.am.mk, Zpz_sc00037.1.g00230.1.sm.mkhc, Zpz_sc02663.1.g00010.1.sm.mkhc, Zpz_sc00982.1.g00020.1.sm.mk, Zpz_sc00109.1.g00370.1.sm.mkhc, Zpz_sc03834.1.g00060.1.sm.mk, Zpz_sc02112.1.g00020.1.am.mkhc, Zpz_sc00540.1.g00010.1.am.mk, Zpz_sc03359.1.g00080.1.am.mk, Zpz_sc03197.1.g00020.1.am.mk, Zpz_sc00298.1.g00270.1.am.mk, Zpz_sc00120.1.g00030.1.am.mk, Zpz_sc01553.1.g00020.1.am.mk, Zpz_sc00137.1.g00310.1.sm.mk, Zpz_sc00486.1.g00290.1.sm.mkhc, Zpz_sc01809.1.g00010.1.sm.mkhc, Zpz_sc02124.1.g00110.1.sm.mk, Zpz_sc03346.1.g00020.1.sm.mk,
Zpz_sc01419.1.g00160.1.sm.mkhc, Zpz_sc01418.1.g00110.1.sm.mkhc, Zpz_sc01202.1.g00100.1.am.mkhc, Zpz_sc00472.1.g00360.1.am.mkhc, Zpz_sc04344.1.g00020.1.sm.mkhc, Zpz_sc00160.1.g00440.1.am.mk, Zpz_sc00004.1.g01700.1.sm.mk, Zpz_sc00278.1.g00270.1.sm.mkhc, Zpz_sc01129.1.g00140.1.am.mk, Zpz_sc00607.1.g00070.1.sm.mk, Zpz_sc00938.1.g00060.1.sm.mkhc, Zpz_sc02651.1.g00040.1.sm.mkhc, Zpz_sc00007.1.g01800.1.sm.mkhc, Zpz_sc00057.1.g00400.1.am.mk, Zpz_sc02791.1.g00050.1.es.mkhc, Zpz_sc00351.1.g00220.1.sm.mk, Zpz_sc02724.1.g00090.1.sm.mk, Zpz_sc00438.1.g00160.1.sm.mkhc, Zpz_sc01431.1.g00010.1.am.mk, Zpz_sc04026.1.g00050.1.sm.mkhc, Zpz_sc00580.1.g00050.1.am.mk, Zpz_sc00109.1.g00300.1.sm.mk, Zpz_sc01417.1.g00100.1.sm.mkhc, Zpz_sc00412.1.g00250.1.am.mkhc, Zpz_sc01106.1.g00050.1.am.mk,
Zpz_sc00607.1.g00240.1.am.mkhc, Zpz_sc00896.1.g00130.1.sm.mk, Zpz_sc01272.1.g00220.1.sm.mk, Zpz_sc00713.1.g00110.1.am.mk, Zpz_sc00746.1.g00030.1.am.mk, Zpz_sc03197.1.g00060.1.am.mk, Zpz_sc02131.1.g00120.1.sm.mk, Zpz_sc01701.1.g00070.1.am.mkhc, Zpz_sc01400.1.g00050.1.sm.mk, Zpz_sc01445.1.g00150.1.sm.mk, Zpz_sc00691.1.g00150.1.am.mk, Zpz_sc00058.1.g00540.1.sm.mkhc, Zpz_sc01743.1.g00050.1.am.mk, Zpz_sc00334.1.g00130.1.sm.mk, Zpz_sc02791.1.g00020.1.sm.mk, Zpz_sc00186.1.g00230.1.sm.mkhc, Zpz_sc00011.1.g00560.1.am.mk, Zpz_sc00194.1.g00020.1.am.mk, Zpz_sc01072.1.g00150.1.sm.mk, Zpz_sc00579.1.g00260.1.am.mk, Zpz_sc02998.1.g00030.1.am.mk, Zpz_sc03771.1.g00010.1.am.mk, Zpz_sc00154.1.g00230.1.sm.mkhc, Zpz_sc01828.1.g00140.1.am.mk, Zpz_sc00888.1.g00180.1.sm.mk,
Zpz_sc00011.1.g00360.1.am.mk, Zpz_sc01676.1.g00120.1.sm.mkhc, Zpz_sc00934.1.g00040.1.sm.mk, Zpz_sc04189.1.g00050.1.sm.mkhc, Zpz_sc03174.1.g00080.1.sm.mk, Zpz_sc00222.1.g00050.1.sm.mkhc, Zpz_sc00628.1.g00070.1.am.mk, Zpz_sc00196.1.g00350.1.sm.mk, Zpz_sc00066.1.g00140.1.am.mkhc, Zpz_sc06353.1.g00010.1.am.mk, Zpz_sc00074.1.g00650.1.am.mk, Zpz_sc00866.1.g00010.1.am.mk, Zpz_sc00556.1.g00210.1.am.mk, Zpz_sc00216.1.g00090.1.am.mk, Zpz_sc03932.1.g00050.1.am.mk, Zpz_sc01281.1.g00160.1.am.mk, Zpz_sc00048.1.g00590.1.am.mk, Zpz_sc01019.1.g00260.1.am.mkhc, Zpz_sc01716.1.g00180.1.sm.mkhc, Zpz_sc00133.1.g00020.1.am.mk, Zpz_sc02679.1.g00050.1.am.mk, Zpz_sc00393.1.g00060.1.am.mk, Zpz_sc00555.1.g00120.1.am.mkhc, Zpz_sc00341.1.g00440.1.sm.mk, Zpz_sc00857.1.g00020.1.sm.mk,
Zpz_sc00384.1.g00030.1.am.mk, Zpz_sc00608.1.g00170.1.am.mk, Zpz_sc00334.1.g00050.1.sm.mk, Zpz_sc03200.1.g00050.1.sm.mk, Zpz_sc02572.1.g00090.1.sm.mk, Zpz_sc02627.1.g00050.1.sm.mk, Zpz_sc02077.1.g00090.1.am.mk, Zpz_sc00161.1.g00240.1.am.mkhc, Zpz_sc03638.1.g00030.1.sm.mkhc, Zpz_sc01041.1.g00190.1.am.mk, Zpz_sc05552.1.g00010.1.am.mk, Zpz_sc00838.1.g00240.1.am.mk, Zpz_sc00120.1.g00850.1.sm.mkhc, Zpz_sc00265.1.g00120.1.am.mk, Zpz_sc00747.1.g00070.1.sm.mk, Zpz_sc01809.1.g00090.1.am.mk, Zpz_sc01142.1.g00070.1.sm.mk, Zpz_sc00095.1.g00210.1.sm.mkhc, Zpz_sc02777.1.g00050.1.sm.mk, Zpz_sc02870.1.g00010.1.am.mk, Zpz_sc01685.1.g00080.1.sm.mkhc, Zpz_sc03534.1.g00080.1.sm.mk, Zpz_sc00273.1.g00270.1.sm.mk, Zpz_sc02515.1.g00050.1.sm.mkhc, Zpz_sc00282.1.g00170.1.sm.mk,
Zpz_sc00286.1.g00030.1.am.mk, Zpz_sc00855.1.g00060.1.am.mkhc, Zpz_sc00579.1.g00140.1.sm.mkhc, Zpz_sc01919.1.g00190.1.sm.mkhc, Zpz_sc01047.1.g00240.1.am.mk, Zpz_sc00628.1.g00060.1.am.mk, Zpz_sc01178.1.g00080.1.am.mk, Zpz_sc02704.1.g00020.1.am.mkhc, Zpz_sc01101.1.g00050.1.am.mk, Zpz_sc00174.1.g00120.1.am.mkhc, Zpz_sc00940.1.g00180.1.sm.mk, Zpz_sc01750.1.g00020.1.sm.mk, Zpz_sc00716.1.g00070.1.am.mk, Zpz_sc00130.1.g00060.1.sm.mk, Zpz_sc04202.1.g00030.1.am.mk, Zpz_sc01262.1.g00030.1.am.mkhc, Zpz_sc00836.1.g00050.1.am.mk, Zpz_sc00848.1.g00150.1.am.mk, Zpz_sc05302.1.g00030.1.am.mk, Zpz_sc01468.1.g00080.1.am.mk, Zpz_sc00040.1.g00560.1.sm.mkhc, Zpz_sc01614.1.g00130.1.am.mk, Zpz_sc02985.1.g00040.1.am.mk, Zpz_sc00069.1.g00120.1.sm.mkhc, Zpz_sc00246.1.g00440.1.am.mkhc,
Zpz_sc00349.1.g00150.1.am.mk, Zpz_sc04110.1.g00030.1.am.mkhc, Zpz_sc01396.1.g00100.1.sm.mk, Zpz_sc00917.1.g00180.1.es.mkhc, Zpz_sc00391.1.g00350.1.sm.mkhc, Zpz_sc01745.1.g00160.1.sm.mkhc, Zpz_sc02682.1.g00010.1.sm.mk, Zpz_sc03503.1.g00020.1.am.mk, Zpz_sc00063.1.g00090.1.sm.mk, Zpz_sc01070.1.g00140.1.sm.mk, Zpz_sc04323.1.g00010.1.sm.mk, Zpz_sc01747.1.g00010.1.am.mk, Zpz_sc00117.1.g00110.1.sm.mkhc, Zpz_sc09325.1.g00010.1.am.mk, Zpz_sc04248.1.g00030.1.sm.mk, Zpz_sc01921.1.g00080.1.sm.mkhc, Zpz_sc00809.1.g00120.1.sm.mkhc, Zpz_sc02827.1.g00060.1.am.mk, Zpz_sc00924.1.g00090.1.sm.mkhc, Zpz_sc00372.1.g00060.1.sm.mkhc, Zpz_sc03896.1.g00030.1.sm.mk, Zpz_sc00328.1.g00140.1.sm.mk, Zpz_sc00318.1.g00160.1.sm.mkhc, Zpz_sc02806.1.g00010.1.am.mk, Zpz_sc01037.1.g00020.1.am.mk,
Zpz_sc00478.1.g00040.1.sm.mkhc, Zpz_sc02206.1.g00020.1.sm.mk, Zpz_sc00653.1.g00050.1.sm.mkhc, Zpz_sc00876.1.g00140.1.sm.mk, Zpz_sc00904.1.g00090.1.am.mk, Zpz_sc01192.1.g00060.1.am.mk, Zpz_sc00003.1.g01190.1.am.mk, Zpz_sc00090.1.g00530.1.am.mk, Zpz_sc00522.1.g00390.1.sm.mk, Zpz_sc02977.1.g00010.1.sm.mkhc, Zpz_sc00764.1.g00260.1.sm.mk, Zpz_sc05216.1.g00040.1.am.mk, Zpz_sc00438.1.g00330.1.sm.mk, Zpz_sc00802.1.g00330.1.am.mk, Zpz_sc00058.1.g00590.1.sm.mk, Zpz_sc02160.1.g00080.1.am.mkhc, Zpz_sc01397.1.g00060.1.sm.mkhc, Zpz_sc02180.1.g00040.1.am.mk, Zpz_sc00103.1.g00500.1.am.mk, Zpz_sc01166.1.g00010.1.sm.mk, Zpz_sc06332.1.g00020.1.am.mk, Zpz_sc01300.1.g00060.1.am.mk, Zpz_sc00356.1.g00390.1.am.mk, Zpz_sc04056.1.g00020.1.sm.mkhc, Zpz_sc01893.1.g00170.1.sm.mk,
Zpz_sc01072.1.g00060.1.sm.mkhc, Zpz_sc00088.1.g00120.1.am.mkhc, Zpz_sc00321.1.g00050.1.sm.mk, Zpz_sc00480.1.g00020.1.sm.mkhc, Zpz_sc03335.1.g00020.1.am.mk, Zpz_sc00167.1.g00120.1.sm.mkhc, Zpz_sc00195.1.g00150.1.sm.mkhc, Zpz_sc00097.1.g00180.1.sm.mkhc, Zpz_sc02629.1.g00050.1.sm.mk, Zpz_sc00650.1.g00170.1.sm.mkhc, Zpz_sc00053.1.g00560.1.sm.mkhc, Zpz_sc01172.1.g00170.1.am.mk, Zpz_sc01179.1.g00080.1.am.mk, Zpz_sc01770.1.g00020.1.sm.mk, Zpz_sc01990.1.g00010.1.am.mk, Zpz_sc01635.1.g00090.1.am.mkhc, Zpz_sc00890.1.g00010.1.sm.mk, Zpz_sc05379.1.g00020.1.am.mk, Zpz_sc00876.1.g00200.1.am.mk, Zpz_sc00413.1.g00160.1.sm.mkhc, Zpz_sc00363.1.g00320.1.am.mk, Zpz_sc00002.1.g00720.1.am.mkhc, Zpz_sc01228.1.g00020.1.am.mk, Zpz_sc00001.1.g00200.1.am.mk, Zpz_sc00834.1.g00020.1.sm.mk,
Zpz_sc02958.1.g00030.1.sm.mkhc, Zpz_sc02770.1.g00070.1.sm.mkhc, Zpz_sc00767.1.g00090.1.am.mk, Zpz_sc00018.1.g00820.1.sm.mkhc, Zpz_sc03244.1.g00070.1.am.mk, Zpz_sc01697.1.g00100.1.sm.mkhc, Zpz_sc00276.1.g00230.1.am.mk, Zpz_sc00995.1.g00030.1.sm.mk, Zpz_sc01700.1.g00050.1.am.mk, Zpz_sc00286.1.g00370.1.am.mkhc, Zpz_sc00944.1.g00030.1.am.mk, Zpz_sc02837.1.g00090.1.sm.mk, Zpz_sc03640.1.g00060.1.sm.mkhc, Zpz_sc00032.1.g00010.1.am.mk, Zpz_sc00024.1.g00150.1.am.mk, Zpz_sc00259.1.g00370.1.sm.mkhc, Zpz_sc00570.1.g00020.1.am.mkhc, Zpz_sc00651.1.g00180.1.am.mk, Zpz_sc00057.1.g00450.1.am.mkhc, Zpz_sc00687.1.g00140.1.sm.mk, Zpz_sc01128.1.g00190.1.sm.mkhc, Zpz_sc00648.1.g00120.1.am.mk, Zpz_sc00243.1.g00400.1.am.mk, Zpz_sc00002.1.g01160.1.sm.mk, Zpz_sc00735.1.g00020.1.am.mk,
Zpz_sc01477.1.g00040.1.sm.mkhc, Zpz_sc00526.1.g00030.1.sm.mkhc, Zpz_sc01505.1.g00080.1.sm.mk, Zpz_sc01847.1.g00080.1.am.mk, Zpz_sc00609.1.g00260.1.sm.mkhc, Zpz_sc03533.1.g00050.1.sm.mkhc, Zpz_sc00267.1.g00250.1.am.mk, Zpz_sc00104.1.g00240.1.am.mk, Zpz_sc00596.1.g00020.1.am.mk, Zpz_sc01057.1.g00180.1.am.mkhc, Zpz_sc01449.1.g00050.1.sm.mk, Zpz_sc00482.1.g00170.1.sm.mk, Zpz_sc00514.1.g00260.1.sm.mk, Zpz_sc01445.1.g00080.1.am.mk, Zpz_sc00628.1.g00080.1.am.mk, Zpz_sc01983.1.g00050.1.sm.mk, Zpz_sc00768.1.g00190.1.sm.mkhc, Zpz_sc00336.1.g00130.1.sm.mk, Zpz_sc01301.1.g00090.1.sm.mkhc, Zpz_sc00053.1.g00390.1.am.mk, Zpz_sc00991.1.g00110.1.am.mk, Zpz_sc01429.1.g00180.1.am.mkhc, Zpz_sc01007.1.g00050.1.sm.mkhc, Zpz_sc00185.1.g00010.1.am.mk, Zpz_sc00671.1.g00330.1.am.mk,
Zpz_sc00841.1.g00020.1.sm.mkhc, Zpz_sc01385.1.g00050.1.sm.mk, Zpz_sc08748.1.g00010.1.am.mk, Zpz_sc01773.1.g00160.1.es.mkhc, Zpz_sc00341.1.g00120.1.am.mk, Zpz_sc01700.1.g00060.1.sm.mk, Zpz_sc00127.1.g00240.1.sm.mk, Zpz_sc02616.1.g00050.1.sm.mk, Zpz_sc00928.1.g00250.1.am.mk, Zpz_sc00443.1.g00230.1.sm.mkhc, Zpz_sc02020.1.g00040.1.am.mk, Zpz_sc01793.1.g00060.1.sm.mkhc, Zpz_sc00338.1.g00070.1.sm.mkhc, Zpz_sc01225.1.g00040.1.sm.mk, Zpz_sc00021.1.g00060.1.am.mk, Zpz_sc02785.1.g00070.1.am.mk, Zpz_sc00231.1.g00170.1.sm.mk, Zpz_sc00026.1.g01220.1.sm.mk, Zpz_sc00200.1.g00310.1.sm.mk, Zpz_sc01098.1.g00020.1.sm.mk, Zpz_sc02816.1.g00040.1.sm.mkhc, Zpz_sc00535.1.g00250.1.sm.mk, Zpz_sc01272.1.g00090.1.sm.mkhc, Zpz_sc09779.1.g00010.1.am.mk, Zpz_sc00027.1.g00530.1.sm.mkhc
